Pathway: Carbon fixation pathways in prokaryotes - Cuniculiplasma divulgatum
KEGG pathway cdiv00720
Organism: Cuniculiplasma divulgatum (Prokaryotes > Archaea > Thermoplasmatota > Cuniculiplasma)
The steps and any description are KEGG's general ones. This genome's genes are matched to them by orthology.
Class: Metabolism > Energy metabolism

[Reductive citrate cycle (Arnon-Buchanan cycle) (module M00173, partly present)]
1. Acetyl-CoA => Pyruvate. 2 Reduced ferredoxin + Acetyl-CoA + CO2 + 2 H+ <=> 2 Oxidized ferredoxin + Pyruvate + CoA (R01196, EC 1.2.7.11). Catalysed by 2-oxoglutarate/2-oxoacid ferredoxin oxidoreductase subunit alpha: CPM_0252, CPM_1378; 2-oxoglutarate/2-oxoacid ferredoxin oxidoreductase subunit beta: CPM_0253, CPM_1377.
2. Pyruvate => Phosphoenolpyruvate. ATP + Pyruvate + Orthophosphate <=> AMP + Phosphoenolpyruvate + Diphosphate (R00206, EC 2.7.9.1). Catalysed by pyruvate, orthophosphate dikinase: CPM_0519.
3. Phosphoenolpyruvate => Oxaloacetate. Reaction R00345. No gene is listed for this step.
4. Oxaloacetate => (S)-Malate. (S)-Malate + NAD+ <=> Oxaloacetate + NADH + H+ (R00342, EC 1.1.1.37). Catalysed by malate dehydrogenase: CPM_0403.
5. (S)-Malate <=> Fumarate. Reaction R01082. No gene is listed for this step.
6. Fumarate <=> Succinate. Quinone + Succinate <=> Hydroquinone + Fumarate (R02164, EC 1.3.5.1). Catalysed by succinate dehydrogenase flavoprotein subunit: CPM_0458; succinate dehydrogenase iron-sulfur subunit: CPM_0459.
7. Succinate => Succinyl-CoA. ATP + Succinate + CoA <=> ADP + Orthophosphate + Succinyl-CoA (R00405, EC 6.2.1.5). Catalysed by succinyl-CoA synthetase alpha subunit: CPM_1357; succinyl-CoA synthetase beta subunit: CPM_1358.
8. Succinyl-CoA => 2-Oxoglutarate. 2 Reduced ferredoxin + Succinyl-CoA + CO2 + 2 H+ <=> 2 Oxidized ferredoxin + 2-Oxoglutarate + CoA (R01197, EC 1.2.7.11, 1.2.7.3). Catalysed by 2-oxoglutarate/2-oxoacid ferredoxin oxidoreductase subunit alpha: CPM_0252, CPM_1378; 2-oxoglutarate/2-oxoacid ferredoxin oxidoreductase subunit beta: CPM_0253, CPM_1377.
9. 2-Oxoglutarate => Isocitrate. Isocitrate + NADP+ <=> 2-Oxoglutarate + CO2 + NADPH + H+ (R00267, EC 1.1.1.42). Catalysed by isocitrate dehydrogenase: CPM_0214.
10. Isocitrate => cis-Aconitate. Isocitrate <=> cis-Aconitate + H2O (R01900, EC 4.2.1.3). Catalysed by aconitate hydratase: CPM_0277.
11. cis-Aconitate => Citrate. Citrate <=> cis-Aconitate + H2O (R01325, EC 4.2.1.3). Catalysed by aconitate hydratase: CPM_0277.
12. Citrate => (3S)-Citryl-CoA. Reaction R01322. No gene is listed for this step.
13. (3S)-Citryl-CoA => Oxaloacetate + Acetyl-CoA. Reaction R00354. No gene is listed for this step.

[Further reactions]
  Propenoyl-CoA => Propanoyl-CoA. Propanoyl-CoA + NADP+ <=> Propenoyl-CoA + NADPH + H+ (R00919, EC 1.3.1.84). Catalysed by acryloyl-coenzyme A reductase: CPM_0774.
  (R)-Methylmalonyl-CoA <=> Succinyl-CoA (R00833, EC 5.4.99.2). Catalysed by methylmalonyl-CoA mutase, N-terminal domain: CPM_0920; methylmalonyl-CoA mutase, C-terminal domain: CPM_0921.
  Crotonoyl-CoA => (S)-3-Hydroxybutanoyl-CoA. (S)-3-Hydroxybutanoyl-CoA <=> Crotonoyl-CoA + H2O (R03026, EC 4.2.1.17). Catalysed by enoyl-CoA hydratase / 3-hydroxyacyl-CoA dehydrogenase: CPM_0172.
  (S)-3-Hydroxybutanoyl-CoA => Acetoacetyl-CoA. (S)-3-Hydroxybutanoyl-CoA + NAD+ <=> Acetoacetyl-CoA + NADH + H+ (R01975, EC 1.1.1.35). Catalysed by enoyl-CoA hydratase / 3-hydroxyacyl-CoA dehydrogenase: CPM_0172.
  Acetoacetyl-CoA => Acetyl-CoA. 2 Acetyl-CoA <=> CoA + Acetoacetyl-CoA (R00238, EC 2.3.1.9). Catalysed by acetyl-CoA C-acetyltransferase: CPM_0195, CPM_0852, CPM_1362.
  Formate + Tetrahydrofolate => 10-Formyltetrahydrofolate. Tetrahydrofolate + Formate + ATP <=> ADP + Orthophosphate + 10-Formyltetrahydrofolate (R00943, EC 6.3.4.3). Catalysed by formate--tetrahydrofolate ligase: CPM_1063.
  10-Formyltetrahydrofolate => 5,10-Methenyltetrahydrofolate. 5,10-Methenyltetrahydrofolate + H2O <=> 10-Formyltetrahydrofolate + H+ (R01655, EC 3.5.4.9). Catalysed by methylenetetrahydrofolate dehydrogenase (NADP+) / methenyltetrahydrofolate cyclohydrolase: CPM_0707.
  5,10-Methenyltetrahydrofolate => 5,10-Methylenetetrahydrofolate. 5,10-Methylenetetrahydrofolate + NADP+ <=> 5,10-Methenyltetrahydrofolate + NADPH (R01220, EC 1.5.1.5). Catalysed by methylenetetrahydrofolate dehydrogenase (NADP+) / methenyltetrahydrofolate cyclohydrolase: CPM_0707.
  Acetate => Acetyl-CoA. ATP + Acetate + CoA <=> AMP + Diphosphate + Acetyl-CoA (R00235, EC 6.2.1.1). Catalysed by acetyl-CoA synthetase: CPM_0020, CPM_1921.
